Organism: Roseiflexus RS-1, genome GCF_000016665.1 (Chloroflexota); 3 of 12 orthologous groups of one pathway present.

- RibE, 6,7-dimethyl-8-ribityllumazine synthase (COG0054; EC 2.5.1.78): ROSERS_RS25830 (WP_157041253.1, 167 aa)
- RibC, Riboflavin synthase (COG0307; EC 2.5.1.9): ROSERS_RS05010 (WP_011955731.1, 203 aa)
- RibF1, FAD synthase (COG0196; EC 2.7.7.2): ROSERS_RS19375 (WP_011958452.1, 310 aa)
Not found in this genome: ribA (COG0807), gch3 (COG2429), ArfB (COG1402), RibD1 (COG0117), RibD2 (COG1985), RibB (COG0108), RibCA (COG1731), RifK (COG1339), RibL (COG0615)

Pathway or system: Riboflavin/FAD biosynthesis.
